ZNF621: predicted functional interactions
Reactome functional interaction network. Organism: Homo sapiens.

- ZNF621 has a predicted functional interaction (classifier score) with NR2C2 (0.88), OVOL3 (0.89), PEG3 (0.89), SCRT1 (0.91), SNAI3 (0.89), ZBTB11 (0.88), ZBTB41 (0.89), ZBTB48 (0.89), ZFAT (0.88), ZFP2 (0.89), ZFP3 (0.89), ZFP37 (0.89), ZFP41 (0.89), ZFP57 (0.89), ZFP69 (0.89), ZFP69B (0.89), ZFP82 (0.89), ZFY (0.91), ZIM3 (0.89), ZKSCAN1 (0.89), ZKSCAN4 (0.89), ZKSCAN7 (0.89), ZKSCAN8 (0.89), ZNF100 (0.91), ZNF117 (0.89), ZNF132 (0.89), ZNF140 (0.89), ZNF141 (0.90), ZNF142 (0.89), ZNF154 (0.89), ZNF157 (0.89), ZNF165 (0.89), ZNF169 (0.88), ZNF17 (0.89), ZNF18 (0.89), ZNF182 (0.92), ZNF19 (0.89), ZNF2 (0.89), ZNF202 (0.91), ZNF213 (0.91), ZNF215 (0.89), ZNF221 (0.91), ZNF224 (0.89), ZNF225 (0.88), ZNF227 (0.88), ZNF229 (0.89), ZNF23 (0.89), ZNF232 (0.89), ZNF234 (0.88), ZNF239 (0.89), ZNF248 (0.88), ZNF25 (0.89), ZNF251 (0.88), ZNF263 (0.89), ZNF275 (0.89), ZNF28 (0.89), ZNF284 (0.88), ZNF287 (0.89), ZNF300 (0.89), ZNF316 (0.89), ZNF322 (0.91), ZNF347 (0.89), ZNF35 (0.88), ZNF354B (0.90), ZNF354C (0.91), ZNF358 (0.89), ZNF37A (0.90), ZNF382 (0.91), ZNF383 (0.91), ZNF391 (0.89), ZNF394 (0.89), ZNF396 (0.91), ZNF397 (0.89), ZNF416 (0.89), ZNF430 (0.88), ZNF431 (0.88), ZNF436 (0.88), ZNF440 (0.88), ZNF444 (0.89), ZNF445 (0.88), ZNF446 (0.89), ZNF449 (0.91), ZNF454 (0.89), ZNF460 (0.88), ZNF461 (0.88), ZNF479 (0.89), ZNF485 (0.89), ZNF486 (0.91), ZNF490 (0.89), ZNF491 (0.91), ZNF492 (0.89), ZNF497 (0.91), ZNF500 (0.89), ZNF501 (0.89), ZNF502 (0.88), ZNF506 (0.88), ZNF510 (0.92), ZNF514 (0.89), ZNF519 (0.88), ZNF528 (0.89), ZNF529 (0.90), ZNF534 (0.89), ZNF547 (0.89), ZNF548 (0.89), ZNF549 (0.89), ZNF554 (0.91), ZNF555 (0.88), ZNF556 (0.89), ZNF557 (0.89), ZNF558 (0.90), ZNF560 (0.89), ZNF561 (0.89), ZNF562 (0.89), ZNF564 (0.88), ZNF566 (0.89), ZNF568 (0.89), ZNF57 (0.89), ZNF571 (0.89), ZNF575 (0.91), ZNF576 (0.89), ZNF577 (0.89), ZNF582 (0.89), ZNF584 (0.89), ZNF585A (0.89), ZNF585B (0.89), ZNF596 (0.89), ZNF597 (0.89), ZNF611 (0.89), ZNF613 (0.89), ZNF615 (0.89), ZNF619 (0.92), ZNF620 (0.88), ZNF626 (0.89), ZNF628 (0.89), ZNF629 (0.89), ZNF630 (0.89), ZNF641 (0.89), ZNF646 (0.88), ZNF648 (0.89), ZNF653 (0.89), ZNF658 (0.89), ZNF660 (0.89), ZNF664 (0.88), ZNF669 (0.89), ZNF672 (0.89), ZNF674 (0.88), ZNF676 (0.89), ZNF680 (0.88), ZNF681 (0.89), ZNF682 (0.91).
- ZNF621 has a predicted functional interaction (classifier score) with ZNF683 (0.89), ZNF684 (0.91), ZNF687 (0.89), ZNF692 (0.89), ZNF697 (0.89), ZNF70 (0.89), ZNF701 (0.89), ZNF705A (0.89), ZNF705G (0.89), ZNF708 (0.89), ZNF713 (0.91), ZNF714 (0.89), ZNF716 (0.89), ZNF718 (0.89), ZNF721 (0.90), ZNF726 (0.89), ZNF730 (0.89), ZNF732 (0.89), ZNF736 (0.90), ZNF737 (0.89), ZNF749 (0.89), ZNF75A (0.91), ZNF75D (0.90), ZNF764 (0.91), ZNF766 (0.89), ZNF77 (0.89), ZNF773 (0.89), ZNF778 (0.88), ZNF787 (0.89), ZNF791 (0.92), ZNF80 (0.91), ZNF808 (0.89), ZNF81 (0.90), ZNF829 (0.88), ZNF83 (0.88), ZNF835 (0.89), ZNF852 (0.92), ZNF875 (0.88), ZNF883 (0.89), ZNF891 (0.88), ZNF90 (0.91), ZNF92 (0.91), ZNF98 (0.89), ZSCAN16 (0.89), ZSCAN2 (0.89), ZSCAN20 (0.91), ZSCAN22 (0.89), ZSCAN25 (0.91), ZSCAN26 (0.89), ZSCAN29 (0.92), ZSCAN31 (0.89), ZSCAN32 (0.88), ZSCAN4 (0.91), ZSCAN5A (0.91), ZSCAN5B (0.89), ZSCAN9 (0.89).